# Linoleic acid metabolism - Colletotrichum destructivum
KEGG pathway cdet00591
Organism: Colletotrichum destructivum (Eukaryotes > Fungi > Ascomycetes > Sordariomycetes)
The steps and any description are KEGG's general ones. This genome's genes are matched to them by orthology.
Class: Metabolism > Lipid metabolism

[Reactions]
Phosphatidylcholine => Linoleate. Phosphatidylcholine + H2O <=> 1-Acyl-sn-glycero-3-phosphocholine + Linoleate (R07064, EC 3.1.1.4). Catalysed by TAG lipase / steryl ester hydrolase / phospholipase A2 / LPA acyltransferase: CDEST_12831 (87949331); cytosolic phospholipase A2: CDEST_10787 (87947287).
Linoleate => 8(R)-HPODE. Linoleate + Oxygen <=> 8(R)-HPODE (R07061, EC 1.13.11.60). Catalysed by linoleate 8R-lipoxygenase / 9,12-octadecadienoate 8-hydroperoxide 8R-isomerase: CDEST_04111 (87940614).
8(R)-HPODE <=> 5S,8R-DiHODE (R09905, EC 5.4.4.5). Catalysed by linoleate 8R-lipoxygenase / 9,12-octadecadienoate 8-hydroperoxide 8R-isomerase: CDEST_04111.
Linoleate => (8E,10R,12Z)-10-Hydroperoxy-8,12-octadecadienoate. Linoleate + Oxygen <=> (8E,10R,12Z)-10-Hydroperoxy-8,12-octadecadienoate (R09811, EC 1.13.11.62). Catalysed by linoleate 10R-lipoxygenase: CDEST_14270 (87950770).
